Pathway: Tryptophan metabolism - Dictyostelium purpureum (cellular slime mold)
KEGG pathway dpp00380
Organism: Dictyostelium purpureum (cellular slime mold) (Eukaryotes > Protists > Amoebozoa > Dictyostelia)
Projected from a reference pathway through KEGG orthologs, so not all of it need apply to this organism.
Class: Metabolism > Amino acid metabolism

Tryptophan metabolism, tryptophan => kynurenine => 2-aminomuconate (module M00038, partly present):
(1) L-Tryptophan => L-Formylkynurenine. L-Tryptophan + Oxygen <=> L-Formylkynurenine (R00678, EC 1.13.11.11). Catalysed by tryptophan 2,3-dioxygenase: DICPUDRAFT_89494.
(2) L-Formylkynurenine => L-Kynurenine. Reaction R01959. No gene is listed for this step.
(3) L-Kynurenine => 3-Hydroxy-L-kynurenine. L-Kynurenine + Oxygen + NADPH + H+ <=> 3-Hydroxy-L-kynurenine + NADP+ + H2O (R01960, EC 1.14.13.9). Catalysed by kynurenine 3-monooxygenase: DICPUDRAFT_48629.
(4) 3-Hydroxy-L-kynurenine => 3-Hydroxyanthranilate. 3-Hydroxy-L-kynurenine + H2O <=> 3-Hydroxyanthranilate + L-Alanine (R02668, EC 3.7.1.3). Catalysed by kynureninase: DICPUDRAFT_74692.
(5) 3-Hydroxyanthranilate => 2-Amino-3-carboxymuconate semialdehyde. 3-Hydroxyanthranilate + Oxygen <=> 2-Amino-3-carboxymuconate semialdehyde (R02665, EC 1.13.11.6). Catalysed by 3-hydroxyanthranilate 3,4-dioxygenase: DICPUDRAFT_58919.
(6) 2-Amino-3-carboxymuconate semialdehyde => 2-Aminomuconate semialdehyde. 2-Amino-3-carboxymuconate semialdehyde <=> 2-Aminomuconate semialdehyde + CO2 (R04323, EC 4.1.1.45). Catalysed by aminocarboxymuconate-semialdehyde decarboxylase: DICPUDRAFT_92803.
(7) 2-Aminomuconate semialdehyde => 2-Aminomuconate. Reaction R03889. No gene is listed for this step.

Further reactions:
- 3-Hydroxyanthranilate => Cinnavalininate. 2 3-Hydroxyanthranilate + 4 Oxygen <=> Cinnavalininate + 2 Superoxide + 2 Hydrogen peroxide + 2 H+ (R02670, EC 1.11.1.6). Catalysed by catalase: DICPUDRAFT_50656, DICPUDRAFT_97663.
- Indole-3-acetaldehyde => Indole-3-acetate. Indole-3-acetaldehyde + NAD+ + H2O <=> Indole-3-acetate + NADH + H+ (R02678, EC 1.2.1.3). Catalysed by aldehyde dehydrogenase (NAD+): DICPUDRAFT_152496, DICPUDRAFT_158600, DICPUDRAFT_97970; aldehyde dehydrogenase family 7 member A1: DICPUDRAFT_151785.
- L-Formylkynurenine => Formylanthranilate. L-Formylkynurenine + H2O <=> Formylanthranilate + L-Alanine (R03936, EC 3.7.1.3). Catalysed by kynureninase: DICPUDRAFT_74692.
- L-Kynurenine => Anthranilate. L-Kynurenine + H2O <=> Anthranilate + L-Alanine (R00987, EC 3.7.1.3). Catalysed by kynureninase: DICPUDRAFT_74692.
- L-Kynurenine => 4-(2-Aminophenyl)-2,4-dioxobutanoate. L-Kynurenine + 2-Oxoglutarate <=> 4-(2-Aminophenyl)-2,4-dioxobutanoate + L-Glutamate (R01956, EC 2.6.1.7). Catalysed by kynurenine---oxoglutarate transaminase / cysteine-S-conjugate beta-lyase / glutamine---phenylpyruvate transaminase: DICPUDRAFT_78310; kynurenine/2-aminoadipate aminotransferase: DICPUDRAFT_153380, DICPUDRAFT_159551, DICPUDRAFT_37021, DICPUDRAFT_44091.
- 3-Hydroxy-L-kynurenine => 4-(2-Amino-3-hydroxyphenyl)-2,4-dioxobutanoate. 3-Hydroxy-L-kynurenine + 2-Oxoglutarate <=> 4-(2-Amino-3-hydroxyphenyl)-2,4-dioxobutanoate + L-Glutamate (R04171, EC 2.6.1.7). Catalysed by kynurenine---oxoglutarate transaminase / cysteine-S-conjugate beta-lyase / glutamine---phenylpyruvate transaminase: DICPUDRAFT_78310; kynurenine/2-aminoadipate aminotransferase: DICPUDRAFT_153380, DICPUDRAFT_159551, DICPUDRAFT_37021, DICPUDRAFT_44091.
- 3-Hydroxykynurenamine => 4,8-Dihydroxyquinoline. 3-Hydroxykynurenamine + Oxygen <=> 4,8-Dihydroxyquinoline + Ammonia + Hydrogen peroxide (R04907, EC 1.4.3.4). Catalysed by monoamine oxidase: DICPUDRAFT_152779, DICPUDRAFT_28644, DICPUDRAFT_50048, DICPUDRAFT_58486.
- 2-Oxoadipate => Glutaryl-CoA. 2-Oxoadipate + CoA + NAD+ <=> Glutaryl-CoA + CO2 + NADH + H+ (R01933, EC 1.2.1.-). Catalysed by dihydrolipoyl dehydrogenase: DICPUDRAFT_46221; 2-oxoglutarate dehydrogenase E2 component (dihydrolipoamide succinyltransferase): DICPUDRAFT_46241; 2-oxoadipate dehydrogenase E1 component: DICPUDRAFT_150923.
- Glutaryl-CoA => Crotonoyl-CoA. Glutaryl-CoA + Electron-transferring flavoprotein <=> Crotonoyl-CoA + Reduced electron-transferring flavoprotein + CO2 (R02488, EC 1.3.8.6). Catalysed by glutaryl-CoA dehydrogenase: DICPUDRAFT_97570.
- Crotonoyl-CoA => (S)-3-Hydroxybutanoyl-CoA. (S)-3-Hydroxybutanoyl-CoA <=> Crotonoyl-CoA + H2O (R03026, EC 4.2.1.17). Catalysed by enoyl-CoA hydratase: DICPUDRAFT_54444.
- Acetoacetyl-CoA => Acetyl-CoA. 2 Acetyl-CoA <=> CoA + Acetoacetyl-CoA (R00238, EC 2.3.1.9). Catalysed by acetyl-CoA C-acetyltransferase: DICPUDRAFT_41631.
- 5-Hydroxykynurenamine => 4,6-Dihydroxyquinoline. 5-Hydroxykynurenamine + H2O + Oxygen <=> 4,6-Dihydroxyquinoline + Ammonia + Hydrogen peroxide + H2O (R04908, EC 1.4.3.4). Catalysed by monoamine oxidase: DICPUDRAFT_152779, DICPUDRAFT_28644, DICPUDRAFT_50048, DICPUDRAFT_58486.
- Serotonin => 5-Hydroxyindoleacetaldehyde. Serotonin + H2O + Oxygen <=> 5-Hydroxyindoleacetaldehyde + Ammonia + Hydrogen peroxide (R02908, EC 1.4.3.4). Catalysed by monoamine oxidase: DICPUDRAFT_152779, DICPUDRAFT_28644, DICPUDRAFT_50048, DICPUDRAFT_58486.
- 5-Hydroxyindoleacetaldehyde => 5-Hydroxyindoleacetate. 5-Hydroxyindoleacetaldehyde + NAD+ + H2O <=> 5-Hydroxyindoleacetate + H+ + NADH (R04903, EC 1.2.1.3). Catalysed by aldehyde dehydrogenase (NAD+): DICPUDRAFT_152496, DICPUDRAFT_158600, DICPUDRAFT_97970; aldehyde dehydrogenase family 7 member A1: DICPUDRAFT_151785.
- Tryptamine => Indole-3-acetaldehyde. Tryptamine + H2O + Oxygen <=> Indole-3-acetaldehyde + Ammonia + Hydrogen peroxide (R02173, EC 1.4.3.4). Catalysed by monoamine oxidase: DICPUDRAFT_152779, DICPUDRAFT_28644, DICPUDRAFT_50048, DICPUDRAFT_58486.
